Organism: Rubrobacter taiwanensis. Proteins placed by automatic annotation (unreviewed entries).

Sub-pathway: L-glutamate from L-proline
Step 1 of 2: proline dehydrogenase (EC 1.5.5.2). Genes: E0L93_13730 (A0A4R1BCV6)
  L-proline + a quinone = (S)-1-pyrroline-5-carboxylate + a quinol + H(+) [RHEA:23784]

Pathway: L-proline degradation into L-glutamate (amino-acid degradation) in Rubrobacter taiwanensis.
